Path2Models BMID000000141656: Glycolysis / Gluconeogenesis
Organism: Thermococcus sp. AM4
35 reactions and 57 genes.
The model assigns no subsystems; reactions are grouped by the KEGG pathway of their KEGG reaction, so a group may be only a fragment of its pathway. Arrows are two-way because the pipeline did not curate directions.

1. D-fructose-1,6-bisphosphate D-glyceraldehyde-3-phosphate-lyase (glycerone-phosphate-forming) (MNXR2184_i), EC 4.1.2.13
   D-fructofuranose 1,6-bisphosphate(4-) <-> D-glyceraldehyde 3-phosphate + glycerone phosphate  (intracellular)
   Genes: fbp [TAM4_1210] or fba [TAM4_1624] or MetaCyc_GJBA_1125_MONOMER or MetaCyc_GJBA_1640_MONOMER

2. D-glyceraldehyde-3-phosphate aldose-ketose-isomerase (MNXR5115_i), EC 5.3.1.1
   glycerone phosphate <-> D-glyceraldehyde 3-phosphate  (intracellular)
   Genes: tpiA [TAM4_1330] or MetaCyc_GJBA_1877_MONOMER

3. D-glyceraldehyde-3-phosphate:NAD+ oxidoreductase (phosphorylating) (MNXR2549_i), EC 1.2.1.12, 1.2.1.13, 1.2.1.59
   H(+) + NADH(2-) + 3-phosphonato-D-glyceroyl phosphate(4-) <-> D-glyceraldehyde 3-phosphate + NAD(+) + phosphate  (intracellular)
   Genes: TAM4_RS05155 [TAM4_1537]

4. D-glyceraldehyde-3-phosphate:NADP+ oxidoreductase (phosphorylating) (MNXR2550_i), EC 1.2.1.13, 1.2.1.59
   H(+) + 3-phosphonato-D-glyceroyl phosphate(4-) + NADPH <-> NADP(+) + D-glyceraldehyde 3-phosphate + phosphate  (intracellular)
   Genes: TAM4_RS05155 [TAM4_1537] or MetaCyc_GJBA_1022_MONOMER

5. D-glyceraldehyde-3-phosphate:ferredoxin oxidoreductase (MNXR8399_i), EC 1.2.7.5, 1.2.7.6
   2 H(+) + 3-phospho-D-glycerate + 2 reduced ferredoxin <-> 2 oxidized ferredoxin + H2O + D-glyceraldehyde 3-phosphate  (intracellular)
   Genes: gor [TAM4_1410] or aor [TAM4_178] or TAM4_RS00315 [TAM4_573] or MetaCyc_GJBA_1674_MONOMER

6. D-glyceraldehyde 3-phosphate:NADP+ oxidoreductase (MNXR6972_i), EC 1.2.1.9
   H2O + NADP(+) + D-glyceraldehyde 3-phosphate <-> 2 H(+) + 3-phospho-D-glycerate + NADPH  (intracellular)
   Genes: gor [TAM4_1410] or aor [TAM4_178] or TAM4_RS00315 [TAM4_573] or MetaCyc_GJBA_1022_MONOMER

7. 2-Phospho-D-glycerate 2,3-phosphomutase (MNXR4195_i), EC 5.4.2.1, 5.4.2.4
   3-phospho-D-glycerate <-> 2-phospho-D-glycerate  (intracellular)
   Genes: TAM4_RS00270 [TAM4_869] or MetaCyc_GJBA_53_MONOMER

8. 2-phospho-D-glycerate hydro-lyase (phosphoenolpyruvate-forming) (MNXR1898_i), EC 4.2.1.11
   H2O + phosphoenolpyruvate <-> 2-phospho-D-glycerate  (intracellular)
   Genes: eno [TAM4_1197] or TAM4_RS06505 [TAM4_204] or MetaCyc_GJBA_1298_MONOMER or MetaCyc_GJBA_1629_MONOMER

9. ATP:3-phospho-D-glycerate 1-phosphotransferase (MNXR4189_i), EC 2.7.2.3
   3-phosphonato-D-glyceroyl phosphate(4-) + ADP <-> 3-phospho-D-glycerate + ATP  (intracellular)
   Genes: TAM4_RS03395 [TAM4_1988] or MetaCyc_GJBA_670_MONOMER

10. pyruvate:ferredoxin 2-oxidoreductase (CoA-acetylating) (MNXR56605_i), EC 1.2.7.-, 1.2.7.1
   H(+) + CO(2) + reduced ferredoxin + acetyl-CoA(4-) <-> CoA + oxidized ferredoxin + pyruvate  (intracellular)
   Genes: TAM4_RS09155 [TAM4_1107] or porA [TAM4_1335] or porB [TAM4_1386] or porD [TAM4_1397] or TAM4_RS09140 [TAM4_1398] or porA [TAM4_1460] or MetaCyc_GJBA_1823_MONOMER or MetaCyc_GJBA_1824_MONOMER

11. ATP:pyruvate 2-O-phosphotransferase (MNXR4545_i), EC 2.7.1.40
   pyruvate + ATP <-> H(+) + ADP + phosphoenolpyruvate  (intracellular)
   Genes: pyk [TAM4_1686] or ndk [TAM4_303] or ppsA [TAM4_928] or MetaCyc_GJBA_925_MONOMER

12. GTP:oxaloacetate carboxy-lyase (adding GTP;phosphoenolpyruvate-forming) (MNXR55831_i), EC 4.1.1.32
   H(+) + oxaloacetate + GTP <-> CO(2) + GDP(2-) + phosphoenolpyruvate  (intracellular)
   Genes: TAM4_RS05760 [TAM4_1562] or MetaCyc_GJBA_1148_MONOMER

13. ITP:oxaloacetate carboxy-lyase (adding ITP; phosphoenolpyruvate-forming) (MNXR57656_i), EC 4.1.1.32, 4.1.1.49
   H(+) + CO(2) + phosphoenolpyruvate + IDP <-> ITP(3-) + oxaloacetate  (intracellular)
   Genes: TAM4_RS05760 [TAM4_1562]

14. ATP:oxaloacetate carboxy-lyase (transphosphorylating;phosphoenolpyruvate-forming) (MNXR4383_i), EC 4.1.1.49
   CO(2) + ADP + phosphoenolpyruvate <-> ATP + oxaloacetate  (intracellular)
   Genes: TAM4_RS05760 [TAM4_1562] or MetaCyc_GJBA_1148_MONOMER

15. pyruvate:thiamin diphosphate acetaldehydetransferase (decarboxylating) (MNXR59103_i), EC 1.2.4.1, 2.2.1.6, 4.1.1.1
   H(+) + H(+) + pyruvate + Thiamine diphosphate <-> CO(2) + 2-Hydroxyethyl-ThPP  (intracellular)
   Genes: TAM4_RS09155 [TAM4_1107] or porA [TAM4_1335] or porB [TAM4_1386] or porD [TAM4_1397] or TAM4_RS09140 [TAM4_1398] or porA [TAM4_1460]

16. R03270 (MNXR59470_i), EC 1.2.4.1
   H(+) + [Dihydrolipoyllysine-residue acetyltransferase] S-acetyldihydrolipoyllysine + Thiamine diphosphate <-> 2-Hydroxyethyl-ThPP + Enzyme N6-(lipoyl)lysine  (intracellular)
   Genes: TAM4_RS09155 [TAM4_1107] or porA [TAM4_1335] or porB [TAM4_1386] or porD [TAM4_1397] or TAM4_RS09140 [TAM4_1398] or porA [TAM4_1460]

17. enzyme N6-(dihydrolipoyl)lysine:NAD+ oxidoreductase (MNXR60456_i), EC 1.8.1.4
   H(+) + NADH(2-) + Enzyme N6-(lipoyl)lysine <-> dihydrolipoylprotein + NAD(+)  (intracellular)
   Genes: TAM4_RS03745 [TAM4_1869] or TAM4_RS03765 [TAM4_1882] or TAM4_RS03720 [TAM4_1911] or TAM4_RS03760 [TAM4_1941] or TAM4_RS03770 [TAM4_2091] or TAM4_RS03730 [TAM4_2160] or TAM4_RS03725 [TAM4_2188] or TAM4_RS09155 [TAM4_1107] or porA [TAM4_1335] or porB [TAM4_1386] or porD [TAM4_1397] or TAM4_RS09140 [TAM4_1398] or porA [TAM4_1460]

18. acetyl-CoA:enzyme N6-(dihydrolipoyl)lysine S-acetyltransferase (MNXR15075_i), EC 2.3.1.12
   dihydrolipoylprotein + acetyl-CoA(4-) <-> CoA + [Dihydrolipoyllysine-residue acetyltransferase] S-acetyldihydrolipoyllysine  (intracellular)
   Genes: TAM4_RS09155 [TAM4_1107] or porA [TAM4_1335] or porB [TAM4_1386] or porD [TAM4_1397] or TAM4_RS09140 [TAM4_1398] or porA [TAM4_1460]

19. D-Fructose-1,6-bisphosphate 1-phosphohydrolase (MNXR39683_i), EC 3.1.3.11
   H2O + D-fructofuranose 1,6-bisphosphate(4-) <-> beta-D-fructofuranose 6-phosphate(2-) + phosphate  (intracellular)
   Genes: fbp [TAM4_1210] or pfkC [TAM4_1728] or TAM4_RS00810 [TAM4_738] or MetaCyc_GJBA_1675_MONOMER

20. alpha-D-Glucose 6-phosphate ketol-isomerase (MNXR35757_i), EC 5.3.1.9
   beta-D-fructofuranose 6-phosphate(2-) <-> alpha-D-glucose 6-phosphate(2-)  (intracellular)
   Genes: pgiA [TAM4_2347] or MetaCyc_GJBA_385_MONOMER

21. alpha-D-Glucose 1-phosphate 1,6-phosphomutase (MNXR34277_i), EC 5.4.2.10, 5.4.2.2, 5.4.2.5, 5.4.2.6, 5.4.2.8
   alpha-D-glucose 6-phosphate(2-) <-> alpha-D-glucose 1-phosphate(2-)  (intracellular)
   Genes: glmM [TAM4_546] or MetaCyc_GJBA_154_MONOMER

22. alpha-D-Glucose 6-phosphate ketol-isomerase (MNXR6501_i), EC 5.1.3.15, 5.3.1.9
   alpha-D-glucose 6-phosphate(2-) <-> beta-D-glucose 6-phosphate(2-)  (intracellular)
   Genes: pgiA [TAM4_2347]

23. D-glucose-6-phosphate aldose-ketose-isomerase (MNXR31472_i), EC 5.3.1.9
   beta-D-fructofuranose 6-phosphate(2-) <-> beta-D-glucose 6-phosphate(2-)  (intracellular)
   Genes: pgiA [TAM4_2347] or MetaCyc_GJBA_385_MONOMER

24. ADP:D-glucose 6-phosphotransferase (MNXR18585_i), EC 2.7.1.147
   H(+) + AMP + beta-D-glucose 6-phosphate(2-) <-> beta-D-glucose + ADP  (intracellular)
   Genes: pfkC [TAM4_1728] or TAM4_RS00810 [TAM4_738] or MetaCyc_GJBA_159_MONOMER

25. ATP:beta-D-glucose 6-phosphotransferase (MNXR5673_i), EC 2.7.1.1, 2.7.1.2
   H(+) + beta-D-glucose 6-phosphate(2-) + ADP <-> beta-D-glucose + ATP  (intracellular)
   Genes: pfkC [TAM4_1728] or TAM4_RS00810 [TAM4_738]

26. Polyphosphate:D-glucose 6-phosphotransferase (MNXR14975_i), EC 2.7.1.63
   beta-D-glucose + an oligophosphate <-> an oligophosphate + beta-D-glucose 6-phosphate(2-)  (intracellular)
   Genes: pfkC [TAM4_1728] or TAM4_RS00810 [TAM4_738]

27. Polyphosphate:D-glucose 6-phosphotransferase (MNXR14977_i), EC 2.7.1.63
   an oligophosphate + alpha-D-glucose <-> an oligophosphate + alpha-D-glucose 6-phosphate(2-)  (intracellular)
   Genes: pfkC [TAM4_1728] or TAM4_RS00810 [TAM4_738]

28. ADP:D-glucose 6-phosphotransferase (MNXR18584_i), EC 2.7.1.147
   H(+) + AMP + alpha-D-glucose 6-phosphate(2-) <-> ADP + alpha-D-glucose  (intracellular)
   Genes: pfkC [TAM4_1728] or TAM4_RS00810 [TAM4_738]

29. ATP:alpha-D-glucose 6-phosphotransferase (MNXR14890_i), EC 2.7.1.1, 2.7.1.2
   H(+) + alpha-D-glucose 6-phosphate(2-) + ADP <-> ATP + alpha-D-glucose  (intracellular)
   Genes: pfkC [TAM4_1728] or TAM4_RS00810 [TAM4_738]

30. alpha-D-Glucose 6-phosphate phosphohydrolase (MNXR14892_i), EC 3.1.3.9
   H2O + alpha-D-glucose 6-phosphate(2-) <-> phosphate + alpha-D-glucose  (intracellular)
   Genes: pfkC [TAM4_1728] or TAM4_RS00810 [TAM4_738]

31. D-glucose 1-epimerase (MNXR6549_i), EC 5.1.3.3
   beta-D-glucose <-> alpha-D-glucose  (intracellular)

32. ADP:D-fructose-6-phosphate 1-phosphotransferase (MNXR39702_i), EC 2.7.1.146
   H(+) + AMP + D-fructofuranose 1,6-bisphosphate(4-) <-> ADP + beta-D-fructofuranose 6-phosphate(2-)  (intracellular)
   Genes: pfkC [TAM4_1728] or TAM4_RS00810 [TAM4_738] or fbp [TAM4_1210] or MetaCyc_GJBA_838_MONOMER

33. ATP:D-fructose-6-phosphate 1-phosphotransferase (MNXR39694_i), EC 2.7.1.11
   H(+) + D-fructofuranose 1,6-bisphosphate(4-) + ADP <-> ATP + beta-D-fructofuranose 6-phosphate(2-)  (intracellular)
   Genes: fbp [TAM4_1210] or pfkC [TAM4_1728] or TAM4_RS00810 [TAM4_738]

34. Acetate:CoA ligase (AMP-forming) (MNXR453_i), EC 6.2.1.1
   diphosphate(3-) + AMP + acetyl-CoA(4-) <-> CoA + acetate + ATP  (intracellular)
   Genes: acs [TAM4_1436] or MetaCyc_GJBA_1785_MONOMER

35. Acetate:CoA ligase (ADP-forming) (MNXR9724_i), EC 6.2.1.13
   CoA + acetate + ATP <-> acetyl-CoA(4-) + ADP + phosphate  (intracellular)
   Genes: acs [TAM4_1436] or MetaCyc_GJBA_67_MONOMER or MetaCyc_GJBA_505_MONOMER or MetaCyc_GJBA_615_MONOMER or MetaCyc_GJBA_1766_MONOMER or MetaCyc_GJBA_1847_MONOMER or MetaCyc_GJBA_2024_MONOMER

Genes: fbp, fba, MetaCyc_GJBA_1125_MONOMER, MetaCyc_GJBA_1640_MONOMER, pyk, ndk, ppsA, MetaCyc_GJBA_925_MONOMER, eno, TAM4_RS06505, MetaCyc_GJBA_1298_MONOMER, MetaCyc_GJBA_1629_MONOMER, TAM4_RS00270, MetaCyc_GJBA_53_MONOMER, tpiA, MetaCyc_GJBA_1877_MONOMER, pfkC, TAM4_RS00810, MetaCyc_GJBA_1675_MONOMER, pgiA, MetaCyc_GJBA_385_MONOMER, glmM, MetaCyc_GJBA_154_MONOMER, TAM4_RS03395, MetaCyc_GJBA_670_MONOMER, TAM4_RS05760, MetaCyc_GJBA_1148_MONOMER, TAM4_RS05155, MetaCyc_GJBA_1022_MONOMER, gor, aor, TAM4_RS00315, MetaCyc_GJBA_1674_MONOMER, TAM4_RS09155, porA, porB, porD, TAM4_RS09140, MetaCyc_GJBA_1823_MONOMER, MetaCyc_GJBA_1824_MONOMER, acs, MetaCyc_GJBA_1785_MONOMER, MetaCyc_GJBA_838_MONOMER, MetaCyc_GJBA_159_MONOMER, MetaCyc_GJBA_67_MONOMER, MetaCyc_GJBA_505_MONOMER, MetaCyc_GJBA_615_MONOMER, MetaCyc_GJBA_1766_MONOMER, MetaCyc_GJBA_1847_MONOMER, MetaCyc_GJBA_2024_MONOMER, TAM4_RS03745, TAM4_RS03765, TAM4_RS03720, TAM4_RS03760, TAM4_RS03770, TAM4_RS03730, TAM4_RS03725